PlantSEED subsystem: Cuticular wax

Organism: Gossypium raimondii. PlantSEED functional roles with their genes and reactions; genes were assigned by protein similarity to curated Arabidopsis enzymes.

Long chain fatty acyl-CoA reductase [alcohol-forming] (EC 1.2.1.n2)
  genes: Gorai.006G111100.1, Gorai.006G109600.1, Gorai.N013400.1, Gorai.006G144700.1, Gorai.001G121200.1, Gorai.004G009200.1
  2 NADPH + 2 H+ + VERY-LONG-CHAIN-FATTY-ACYL-COA <=> 2 NADP + CoA + Very-Long-Chain-Alcohols
Long-chain-alcohol O-fatty-acyltransferase (EC 2.3.1.75)
  genes: Gorai.013G045500.1, Gorai.004G114800.1, Gorai.013G132800.1
  Fatty-Acyl-CoA + Very-Long-Chain-Alcohols <=> CoA + Wax-Esters
Fatty aldehyde decarbonylase (EC 4.1.99.-)
  genes: Gorai.001G122000.1, Gorai.010G191200.1, Gorai.010G191300.1, Gorai.012G081500.1, Gorai.012G081600.1, Gorai.010G191100.1
  Very-Long-Chain-Aldehydes <=> CO + Alkanes
Diacylglycerol O-acyltransferase (EC 2.3.1.20)
  genes: Gorai.013G045500.1, Gorai.004G114800.1, Gorai.013G132800.1, Gorai.001G013100.1, Gorai.007G116800.1, Gorai.007G064200.1, Gorai.007G064300.1, Gorai.007G064100.1, Gorai.007G064500.1
  Butyryl-CoA + 1,2-dibutyrin <=> CoA + Tributyrin

Class: Lipids

MetaCyc pathways covered: cuticular wax biosynthesis